Phytohormone action > abscisic acid > perception and signalling > signal transducer (RHA2)
Tripterygium wilfordii, MapMan bin assignment (PLAZA 5.0)

Identifier: 11.1.2.3
Parent bin: Phytohormone action > abscisic acid > perception and signalling

Genes assigned to this bin (1):
- TWI79G0819
